MapMan bin: Cell cycle organisation > cytokinesis > phragmoplast microtubule organization > protein kinase (RUK)
Species: Petunia axillaris
Database: MapMan bin assignment (PLAZA 5.0)
Identifier: 13.4.3.3
Parent bin: Cell cycle organisation > cytokinesis > phragmoplast microtubule organization

Genes assigned to this bin (2):
- Peaxi162Scf00058g01114
- Peaxi162Scf00075g01553
